L-lysine degradation via saccharopine pathway in Sphingomonas sanxanigenens DSM 19645 = NX02

Class: Amino-acid degradation. Proteins placed by automatic annotation (unreviewed entries).

Sub-pathway: glutaryl-CoA from L-lysine
Step 6 of 6: dihydrolipoyllysine-residue succinyltransferase (EC 2.3.1.61). Genes: NX02_16525 (W0AAP9)
  N(6)-[(R)-dihydrolipoyl]-L-lysyl-[protein] + succinyl-CoA = N(6)-[(R)-S(8)-succinyldihydrolipoyl]-L-lysyl-[protein] + CoA [RHEA:15213]
